# Anthocyanin biosynthesis - Musa acuminata (dessert banana)
KEGG pathway mus00942
Organism: Musa acuminata (dessert banana) (Eukaryotes > Plants > Monocots > Banana family)
Projected from a reference pathway through KEGG orthologs, so not all of it need apply to this organism.
Class: Metabolism > Biosynthesis of other secondary metabolites

Reactions
* Pelargonidin => Pelargonidin 3-O-glucoside. Pelargonidin + UDP-glucose <=> Pelargonidin 3-O-glucoside + UDP (R06534, EC 2.4.1.115). Catalysed by anthocyanidin 3-O-glucosyltransferase: 103969068, 103976895, 103975050, 103969873, 108953348.
* Cyanidin => Cyanidin 3-O-glucoside. Cyanidin + UDP-glucose <=> Cyanidin 3-O-glucoside + UDP (R06535, EC 2.4.1.115). Catalysed by anthocyanidin 3-O-glucosyltransferase: 103969068, 103976895, 103975050, 103969873, 108953348.
* Delphinidin => Delphinidin 3-O-glucoside. Delphinidin + UDP-glucose <=> Delphinidin 3-O-glucoside + UDP (R06536, EC 2.4.1.115). Catalysed by anthocyanidin 3-O-glucosyltransferase: 103969068, 103976895, 103975050, 103969873, 108953348.
